A KEGG organism pathway
Organism: Chlamydia psittaci 6BC (Prokaryotes > Bacteria > Chlamydiota > Chlamydia)
The steps and any description are KEGG's general ones. This genome's genes are matched to them by orthology.

[Reaction sequence 1]
Step 1: Pyruvate + Thiamin diphosphate => 2-(alpha-Hydroxyethyl)thiamine diphosphate. Pyruvate + Thiamin diphosphate <=> 2-(alpha-Hydroxyethyl)thiamine diphosphate + CO2 (R00014, EC 1.2.4.1). Catalysed by pyruvate dehydrogenase E1 component subunit alpha: pdhA (CPSIT_0518); pyruvate dehydrogenase E1 component subunit beta: pdhB (CPSIT_0517).
Step 2: 2-(alpha-Hydroxyethyl)thiamine diphosphate + Enzyme N6-(lipoyl)lysine <=> [Dihydrolipoyllysine-residue acetyltransferase] S-acetyldihydrolipoyllysine + Thiamin diphosphate (R03270, EC 1.2.4.1). Catalysed by pyruvate dehydrogenase E1 component subunit alpha: pdhA; pyruvate dehydrogenase E1 component subunit beta: pdhB.
Step 3: [Dihydrolipoyllysine-residue acetyltransferase] S-acetyldihydrolipoyllysine => Acetyl-CoA + Enzyme N6-(dihydrolipoyl)lysine. Acetyl-CoA + Enzyme N6-(dihydrolipoyl)lysine <=> CoA + [Dihydrolipoyllysine-residue acetyltransferase] S-acetyldihydrolipoyllysine (R02569, EC 2.3.1.12). Catalysed by pyruvate dehydrogenase E2 component (dihydrolipoyllysine-residue acetyltransferase): CPSIT_0516.
Alternative to steps 1-3: Pyruvate => Acetyl-CoA. Pyruvate + CoA + NAD+ <=> Acetyl-CoA + CO2 + NADH + H+ (R00209, EC 1.2.1.104). Catalysed by pyruvate dehydrogenase E1 component subunit alpha: pdhA; pyruvate dehydrogenase E1 component subunit beta: pdhB; dihydrolipoyl dehydrogenase: lpdA (CPSIT_0989); pyruvate dehydrogenase E2 component (dihydrolipoyllysine-residue acetyltransferase): CPSIT_0516.
Step 4: Enzyme N6-(dihydrolipoyl)lysine <=> Enzyme N6-(lipoyl)lysine. Enzyme N6-(dihydrolipoyl)lysine + NAD+ <=> Enzyme N6-(lipoyl)lysine + NADH + H+ (R07618, EC 1.8.1.4). Catalysed by dihydrolipoyl dehydrogenase: lpdA.

[Reaction sequence 2 (genes listed for only part of it)]
Step 1: Octanoyl-[acp] => [Lipoyl-carrier protein E2]-N6-octanoyl-L-lysine. Reaction R12427. No gene is listed for this step.
Step 2: [Lipoyl-carrier protein E2]-N6-octanoyl-L-lysine => Enzyme N6-(dihydrolipoyl)lysine. [Lipoyl-carrier protein E2]-N6-octanoyl-L-lysine + [Fe-S] cluster scaffold protein carrying a [4Fe-4S]2+ cluster + 2 S-Adenosyl-L-methionine + 2 Reduced [2Fe-2S] ferredoxin + 8 H+ <=> Enzyme N6-(dihydrolipoyl)lysine + [Fe-S] cluster scaffold protein + 2 Hydrogen sulfide + 4 Fe2+ + 2 L-Methionine + 2 5'-Deoxyadenosine + 2 Oxidized [2Fe-2S] ferredoxin (R12423, EC 2.8.1.8). Catalysed by lipoyl synthase: lipA (CPSIT_0990).
Step 3: From the substrate of step 1: Octanoyl-[acp] => [Glycine cleavage system H]-N6-octanoyl-L-lysine. Reaction R12428. No gene is listed for this step.
Step 4: [Glycine cleavage system H]-N6-octanoyl-L-lysine => Dihydrolipoylprotein. [Glycine cleavage system H]-N6-octanoyl-L-lysine + [Fe-S] cluster scaffold protein carrying a [4Fe-4S]2+ cluster + 2 S-Adenosyl-L-methionine + 2 Reduced [2Fe-2S] ferredoxin + 8 H+ <=> Dihydrolipoylprotein + [Fe-S] cluster scaffold protein + 2 Hydrogen sulfide + 4 Fe2+ + 2 L-Methionine + 2 5'-Deoxyadenosine + 2 Oxidized [2Fe-2S] ferredoxin (R12424, EC 2.8.1.8). Catalysed by lipoyl synthase: lipA.

[Further reactions]
Dihydrolipoylprotein <=> Lipoylprotein. Dihydrolipoylprotein + NAD+ <=> Lipoylprotein + NADH + H+ (R03815, EC 1.8.1.4). Catalysed by dihydrolipoyl dehydrogenase: lpdA.
2-Oxoglutarate + Thiamin diphosphate => 3-Carboxy-1-hydroxypropyl-ThPP. 2-Oxoglutarate + Thiamin diphosphate <=> 3-Carboxy-1-hydroxypropyl-ThPP + CO2 (R00621, EC 1.2.4.2). Catalysed by 2-oxoglutarate dehydrogenase E1 component: sucA (CPSIT_0455).
3-Carboxy-1-hydroxypropyl-ThPP + Enzyme N6-(lipoyl)lysine <=> [Dihydrolipoyllysine-residue succinyltransferase] S-succinyldihydrolipoyllysine + Thiamin diphosphate (R03316, EC 1.2.4.2). Catalysed by 2-oxoglutarate dehydrogenase E1 component: sucA.
Links Thiamin diphosphate + 3-Methyl-2-oxobutanoic acid and 2-Methyl-1-hydroxypropyl-ThPP. 3-Methyl-2-oxobutanoic acid + Thiamin diphosphate <=> 2-Methyl-1-hydroxypropyl-ThPP + CO2 (R07599, EC 1.2.4.4). Catalysed by 2-oxoisovalerate dehydrogenase E1 component: CPSIT_0356.
Links 2-Methyl-1-hydroxypropyl-ThPP + Enzyme N6-(lipoyl)lysine and Thiamin diphosphate + [Dihydrolipoyllysine-residue (2-methylpropanoyl)transferase] S-(2-methylpropanoyl)dihydrolipoyllysine. 2-Methyl-1-hydroxypropyl-ThPP + Enzyme N6-(lipoyl)lysine <=> [Dihydrolipoyllysine-residue (2-methylpropanoyl)transferase] S-(2-methylpropanoyl)dihydrolipoyllysine + Thiamin diphosphate (R07600, EC 1.2.4.4). Catalysed by 2-oxoisovalerate dehydrogenase E1 component: CPSIT_0356.
Links Thiamin diphosphate + 4-Methyl-2-oxopentanoate and 3-Methyl-1-hydroxybutyl-ThPP. 4-Methyl-2-oxopentanoate + Thiamin diphosphate <=> 3-Methyl-1-hydroxybutyl-ThPP + CO2 (R07601, EC 1.2.4.4). Catalysed by 2-oxoisovalerate dehydrogenase E1 component: CPSIT_0356.
Links 3-Methyl-1-hydroxybutyl-ThPP + Enzyme N6-(lipoyl)lysine and Thiamin diphosphate + [Dihydrolipoyllysine-residue (2-methylpropanoyl)transferase] S-(3-methylbutanoyl)dihydrolipoyllysine. 3-Methyl-1-hydroxybutyl-ThPP + Enzyme N6-(lipoyl)lysine <=> [Dihydrolipoyllysine-residue (2-methylpropanoyl)transferase] S-(3-methylbutanoyl)dihydrolipoyllysine + Thiamin diphosphate (R07602, EC 1.2.4.4). Catalysed by 2-oxoisovalerate dehydrogenase E1 component: CPSIT_0356.
Links Thiamin diphosphate + (S)-3-Methyl-2-oxopentanoic acid and 2-Methyl-1-hydroxybutyl-ThPP. (S)-3-Methyl-2-oxopentanoic acid + Thiamin diphosphate <=> 2-Methyl-1-hydroxybutyl-ThPP + CO2 (R07603, EC 1.2.4.4). Catalysed by 2-oxoisovalerate dehydrogenase E1 component: CPSIT_0356.
Links 2-Methyl-1-hydroxybutyl-ThPP + Enzyme N6-(lipoyl)lysine and Thiamin diphosphate + [Dihydrolipoyllysine-residue (2-methylpropanoyl)transferase] S-(2-methylbutanoyl)dihydrolipoyllysine. 2-Methyl-1-hydroxybutyl-ThPP + Enzyme N6-(lipoyl)lysine <=> [Dihydrolipoyllysine-residue (2-methylpropanoyl)transferase] S-(2-methylbutanoyl)dihydrolipoyllysine + Thiamin diphosphate (R07604, EC 1.2.4.4). Catalysed by 2-oxoisovalerate dehydrogenase E1 component: CPSIT_0356.
[Dihydrolipoyllysine-residue succinyltransferase] S-glutaryldihydrolipoyllysine => Enzyme N6-(dihydrolipoyl)lysine + Glutaryl-CoA. Glutaryl-CoA + Enzyme N6-(dihydrolipoyl)lysine <=> CoA + [Dihydrolipoyllysine-residue succinyltransferase] S-glutaryldihydrolipoyllysine (R02571, EC 2.3.1.61). Catalysed by 2-oxoglutarate dehydrogenase E2 component (dihydrolipoamide succinyltransferase): CPSIT_0244, sucB (CPSIT_0456).
[Dihydrolipoyllysine-residue succinyltransferase] S-succinyldihydrolipoyllysine => Succinyl-CoA + Enzyme N6-(dihydrolipoyl)lysine. Succinyl-CoA + Enzyme N6-(dihydrolipoyl)lysine <=> CoA + [Dihydrolipoyllysine-residue succinyltransferase] S-succinyldihydrolipoyllysine (R02570, EC 2.3.1.61). Catalysed by 2-oxoglutarate dehydrogenase E2 component (dihydrolipoamide succinyltransferase): CPSIT_0244, sucB.
(R)-Lipoate => Lipoyl-AMP. ATP + (R)-Lipoate <=> Diphosphate + Lipoyl-AMP (R07770, EC 6.3.1.20). Catalysed by lipoate---protein ligase: CPSIT_0136, CPSIT_0386.
Octanoic acid => [Lipoyl-carrier protein E2]-N6-octanoyl-L-lysine. ATP + Octanoic acid + Lipoyl-carrier protein E2 <=> [Lipoyl-carrier protein E2]-N6-octanoyl-L-lysine + AMP + Diphosphate (R12429, EC 6.3.1.20). Catalysed by lipoate---protein ligase: CPSIT_0136, CPSIT_0386.
(R)-Lipoate => Lipoylprotein. ATP + (R)-Lipoate + Glycine cleavage system H <=> Lipoylprotein + AMP + Diphosphate (R12433, EC 6.3.1.20). Catalysed by lipoate---protein ligase: CPSIT_0136, CPSIT_0386.
Dihydrolipoate => Dihydrolipoyl-AMP. ATP + Dihydrolipoate <=> Dihydrolipoyl-AMP + Diphosphate (R12434). Catalysed by lipoate---protein ligase: CPSIT_0136, CPSIT_0386.
(R)-Lipoate => Enzyme N6-(lipoyl)lysine. ATP + (R)-Lipoate + Lipoyl-carrier protein E2 <=> Enzyme N6-(lipoyl)lysine + AMP + Diphosphate (R12449, EC 6.3.1.20). Catalysed by lipoate---protein ligase: CPSIT_0136, CPSIT_0386.

[Other genes on the map]
CPSIT_0389: glycine cleavage system H protein [K02437]

[Compounds on the reference map, across all species]
CO2; Ammonia; Pyruvate; Acetyl-CoA; 2-Oxoglutarate; Glycine; Thiamin diphosphate; Succinyl-CoA; Tetrahydrofolate; 3-Methyl-2-oxobutanoic acid; 5,10-Methylenetetrahydrofolate; 4-Methyl-2-oxopentanoate; 2-Oxoadipate; Glutaryl-CoA; 2-Methylpropanoyl-CoA; (S)-3-Methyl-2-oxopentanoic acid; [Protein]-S8-aminomethyldihydrolipoyllysine; Octanoyl-CoA; Lipoylprotein; Dihydrolipoate; 3-Methylbutanoyl-CoA; Dihydrolipoylprotein; 2-(alpha-Hydroxyethyl)thiamine diphosphate; 3-Carboxy-1-hydroxypropyl-ThPP; Octanoyl-[acp]; [Dihydrolipoyllysine-residue succinyltransferase] S-glutaryldihydrolipoyllysine; Octanoic acid; Enzyme N6-(lipoyl)lysine; Enzyme N6-(dihydrolipoyl)lysine; 3-Methyl-1-hydroxybutyl-ThPP; [Dihydrolipoyllysine-residue (2-methylpropanoyl)transferase] S-(3-methylbutanoyl)dihydrolipoyllysine; 2-Methyl-1-hydroxypropyl-ThPP; [Dihydrolipoyllysine-residue (2-methylpropanoyl)transferase] S-(2-methylpropanoyl)dihydrolipoyllysine; 2-Methyl-1-hydroxybutyl-ThPP; [Dihydrolipoyllysine-residue (2-methylpropanoyl)transferase] S-(2-methylbutanoyl)dihydrolipoyllysine; (S)-2-Methylbutanoyl-CoA; Lipoyl-AMP; (R)-Lipoate; [Dihydrolipoyllysine-residue succinyltransferase] S-succinyldihydrolipoyllysine; [Dihydrolipoyllysine-residue acetyltransferase] S-acetyldihydrolipoyllysine; [Glycine cleavage system H]-N6-octanoyl-L-lysine; [Lipoyl-carrier protein E2]-N6-octanoyl-L-lysine; Dihydrolipoyl-AMP; 4-Carboxy-1-hydroxybutyryl-ThPP

The pathway described above: Lipoic acid metabolism - Chlamydia psittaci 6BC
KEGG pathway chp00785
Class: Metabolism > Metabolism of cofactors and vitamins

[Modules complete in this genome]
Pyruvate oxidation, pyruvate => acetyl-CoA (M00307)

[Related pathways]
Citrate cycle (TCA cycle); Fatty acid biosynthesis; Glycine, serine and threonine metabolism; Valine, leucine and isoleucine degradation; Lysine degradation; Pyruvate metabolism
